Organism: Hansschlegelia quercus. Proteins placed by automatic annotation (unreviewed entries).

Sub-pathway: phosphatidylethanolamine from CDP-diacylglycerol
Step 2 of 2: phosphatidylserine decarboxylase (EC 4.1.1.65). Genes: psd (EYR15_05520, A0A4Q9GJK7)
  a 1,2-diacyl-sn-glycero-3-phospho-L-serine + H(+) = a 1,2-diacyl-sn-glycero-3-phosphoethanolamine + CO2 [RHEA:20828]

Pathway: phosphatidylethanolamine biosynthesis (phospholipid metabolism) in Hansschlegelia quercus.
